Receptor: fgfr2
Organism: Xenopus tropicalis

Ligands in cell-cell communication lists:
- ccn2: listed by ConnectomeDB2025; inferred from the human pair; PMID 23142580
- cxcl2: listed by ConnectomeDB2025; inferred from the human pair; PMID 9558385
- fam3b: listed by ConnectomeDB2025; inferred from the human pair; PMID 33975953
- fgf1: listed by ConnectomeDB2025; inferred from the human pair; PMID 10618369, 11069186, 16597617
- fgf10: listed by ConnectomeDB2025; inferred from the human pair; PMID 12591959, 16597617, 9582367
- fgf16: listed by ConnectomeDB2025; inferred from the human pair; PMID 15621532, 16597617
- fgf19: listed by ConnectomeDB2025; inferred from the human pair; PMID 16597617
- fgf2: listed by ConnectomeDB2025; inferred from the human pair; PMID 10950949
- fgf20: listed by ConnectomeDB2025; inferred from the human pair; PMID 15621532, 16597617
- fgf22: listed by ConnectomeDB2025; inferred from the human pair; PMID 16597617
- fgf23.2: listed by ConnectomeDB2025; inferred from the human pair; PMID 16081635, 16597617
- fgf3: listed by ConnectomeDB2025; inferred from the human pair; PMID 7592624, 8663044
- fgf4: listed by ConnectomeDB2025; inferred from the human pair; PMID 11486033
- fgf5: listed by ConnectomeDB2025; inferred from the human pair; PMID 38637504, 8386828, 8663044
- fgf6: listed by ConnectomeDB2025; inferred from the human pair; PMID 8663044
- fgf7: listed by ConnectomeDB2025; inferred from the human pair; PMID 16597617, 7687739
- fgf8: listed by ConnectomeDB2025; inferred from the human pair; PMID 10381577, 16597617, 8663044
- fgf9: listed by ConnectomeDB2025; inferred from the human pair; PMID 16597617, 8576175, 8663044
- ncam1: listed by ConnectomeDB2025; inferred from the human pair; PMID 12121226